Organism: Amycolatopsis australiensis. Proteins placed by automatic annotation (unreviewed entries).

Member: 5-amino-6-(D-ribitylamino)uracil--L-tyrosine 4-hydroxyphenyl transferase (EC 2.5.1.147); 7,8-didemethyl-8-hydroxy-5-deazariboflavin synthase (EC 4.3.1.32). Genes: SAMN04489730_3382 (A0A1K1RJ95)
  5-amino-6-(D-ribitylamino)uracil + L-tyrosine + S-adenosyl-L-methionine = 5-amino-5-(4-hydroxybenzyl)-6-(D-ribitylimino)-5,6-dihydrouracil + 2-iminoacetate + 5'-deoxyadenosine + L-methionine + H(+) [RHEA:55200]
  5-amino-5-(4-hydroxybenzyl)-6-(D-ribitylimino)-5,6-dihydrouracil + S-adenosyl-L-methionine = 7,8-didemethyl-8-hydroxy-5-deazariboflavin + 5'-deoxyadenosine + L-methionine + NH4(+) + H(+) [RHEA:55204]

Pathway: coenzyme F0 biosynthesis (cofactor biosynthesis) in Amycolatopsis australiensis.
